Organism: Micromonospora pallida. Proteins placed by automatic annotation (unreviewed entries).

Other members. Genes: lspA (GA0074692_0415, A0A1C6RN90), lspA (GA0074692_4234, A0A1C6T320)

Pathway: lipoprotein biosynthesis (signal peptide cleavage) (protein modification) in Micromonospora pallida.
